Sulfur relay system - Aquipseudomonas alcaligenes
KEGG pathway palc04122
Organism: Aquipseudomonas alcaligenes (Prokaryotes > Bacteria > other Gammaproteobacteria > Aquipseudomonas)
Genes are placed on KEGG's reference pathway by orthology. The organism may not use every step.
Only part of this genome's gene assignments is listed here.
Class: Genetic Information Processing > Folding, sorting and degradation

Ubiquitin and ubiquitin-like proteins (Ubls) are signalling messengers that control many cellular functions, such as cell proliferation, apoptosis, and DNA repair. It is suggested that Ub-protein modification evolved from prokaryotic sulfurtransfer systems. Molybdenum cofactor (Moco) and thiamin are sulfur-containing cofactors whose biosynthesis includes a key sulfur transfer step that uses unique sulfur carrier proteins, MoaD and ThiS. Ubiquitin, MoaD, and ThiS are all structurally related proteins whose C-termini are activated through adenylation by homologous E1-like enzymes. s2T biosynthesis may share similar chemistry with Moco and thiamin synthesis. In Saccharomyces cerevisiae, Urm1 and Uba4 function as part of a ubl protein conjugation system, though they have sequence homology to bacterial sulfur-transfer enzymes and the ability to function in sulfur transfer.

Interactions and regulation (reference wiring, genes placed by orthology):
- A0T30_17760 [iscS] activates A0T30_04840 [TST]/A0T30_08625 [TST].
- A0T30_17760 [iscS] activates A0T30_11870 [tusA]/A0T30_16165 [tusA].
- A0T30_11870 [tusA]/A0T30_16165 [tusA] activates A0T30_13130 [tusD].
- A0T30_13130 [tusD] activates A0T30_13135 [tusC] and A0T30_13145 [tusE].
- A0T30_13145 [tusE] activates mnmA by binding.
- A0T30_17760 [iscS] activates A0T30_06200 [moeB].
- A0T30_13140 [tusB] activates A0T30_13135 [tusC].
- A0T30_17760 [iscS] activates A0T30_03800 [thiI].

Genes:
- mnmA (A0T30_13230): tRNA 2-thiouridine(34) synthase MnmA [K00566; EC 2.8.1.13]
- A0T30_04840: thiosulfate sulfurtransferase [K01011; EC 2.8.1.1, 2.8.1.2]
- A0T30_08625: 3-mercaptopyruvate sulfurtransferase [K01011; EC 2.8.1.1, 2.8.1.2]
- A0T30_03800: tRNA 4-thiouridine(8) synthase ThiI [K03151; EC 2.8.1.4]
- A0T30_06925: molybdenum cofactor biosynthesis protein MoaE [K03635; EC 2.8.1.12]
- moaC (A0T30_06915): cyclic pyranopterin monophosphate synthase accessory protein [K03637; EC 4.6.1.17]
- A0T30_14585: molybdenum cofactor biosynthesis protein [K03638; EC 2.7.7.75]
- A0T30_14220: radical SAM protein [K03639; EC 4.1.99.22]
- A0T30_11870: tRNA 2-thiouridine(34) synthase TusA [K04085; EC 2.8.1.-]
- A0T30_16165: response regulator SirA [K04085; EC 2.8.1.-]
- A0T30_17760: cysteine desulfurase [K04487; EC 2.8.1.7]
- A0T30_13130: tRNA 2-thiouridine(34) synthase TusD [K07235; EC 2.8.1.-]
- A0T30_13135: tRNA 2-thiouridine(34) synthase TusC [K07236]
- A0T30_13140: sulfur relay protein DsrH [K07237]
- A0T30_13145: sulfur relay protein TusE [K11179; EC 2.8.1.-]
- A0T30_06200: molybdopterin-synthase adenylyltransferase [K21029; EC 2.7.7.80]
